Organism: Teichococcus aestuarii. Proteins placed by automatic annotation (unreviewed entries).

Sub-pathway: 7,8-dihydrofolate from 2-amino-4-hydroxy-6-hydroxymethyl-7,8-dihydropteridine diphosphate and 4-aminobenzoate
Step 2 of 2: tetrahydrofolate synthase (EC 6.3.2.17). Genes: CR165_20790 (A0A2U1UZ79)
  (6S)-5,6,7,8-tetrahydrofolyl-(gamma-L-Glu)(n) + L-glutamate + ATP = (6S)-5,6,7,8-tetrahydrofolyl-(gamma-L-Glu)(n+1) + ADP + phosphate + H(+) [RHEA:10580]

Not placed at a step:
Other members. Genes: folK (CR165_02285, A0A2U1VA05)

Pathway: tetrahydrofolate biosynthesis (cofactor biosynthesis) in Teichococcus aestuarii.
